Protein translocation > chloroplast > thylakoid membrane SRP insertion system > SRP43-SRP54 transit complex > component cpSRP54
Anthoceros agrestis, MapMan bin assignment (PLAZA 5.0)

Identifier: 23.1.7.3.2
Parent bin: Protein translocation > chloroplast > thylakoid membrane SRP insertion system > SRP43-SRP54 transit complex

Genes assigned to this bin (1):
- AagrBONN_evm.TU.Sc2ySwM_228.5146
